Organism: Oryza nivara
Source: OnivaraCyc enzyme list, placed on PMN pathways by enzyme name (computationally predicted pathway/genome database)

Reactions in order:
1. (2S)-naringenin + dioxygen + NADPH => apigenin + NADP+ + 2 H2O (EC 1.14.13)
   no enzyme is linked to this step in the database
2. S-adenosyl-L-methionine + apigenin => S-adenosyl-L-homocysteine + genkwanin (EC 2.1.1)
   enzyme: apigenin 7-O-methyltransferase, encoded by ONIVA11G10640, ONIVA11G10660, ONIVA11G10720, ONIVA11G10730, ONIVA11G10750, ONIVA11G07790, ONIVA08G18680, ONIVA08G10370, ONIVA07G15680, ONIVA07G11480, ONIVA07G11520, ONIVA06G22040
3. genkwanin + dioxygen + NADPH + H+ => scutellarein 7-methyl ether + H2O + NADP+ (EC 1.14.13)
   no enzyme is linked to this step in the database
4. S-adenosyl-L-methionine + scutellarein 7-methyl ether => cirsimaritin + S-adenosyl-L-homocysteine + H+ (EC 2.1.1)
   no enzyme is linked to this step in the database
5. S-adenosyl-L-methionine + cirsimaritin => salvigenin + S-adenosyl-L-homocysteine + H+ (EC 2.1.1)
   no enzyme is linked to this step in the database
6. S-adenosyl-L-methionine + scutellarein 7-methyl ether => ladanein + S-adenosyl-L-homocysteine + H+ (EC 2.1.1)
   no enzyme is linked to this step in the database
   follows step 3
7. S-adenosyl-L-methionine + genkwanin => H+ + apigenin-7,4'-dimethyl ether + S-adenosyl-L-homocysteine (EC 2.1.1)
   no enzyme is linked to this step in the database
   follows step 2
8. apigenin-7,4'-dimethyl ether + dioxygen + NADPH + H+ => ladanein + H2O + NADP+ (EC 1.14.13)
   no enzyme is linked to this step in the database
9. S-adenosyl-L-methionine + ladanein => H+ + salvigenin + S-adenosyl-L-homocysteine (EC 2.1.1)
   no enzyme is linked to this step in the database
   follows step 6, 7

Genes (12): ONIVA11G10640, ONIVA11G10660, ONIVA11G10720, ONIVA11G10730, ONIVA11G10750, ONIVA11G07790, ONIVA08G18680, ONIVA08G10370, ONIVA07G15680, ONIVA07G11480, ONIVA07G11520, ONIVA06G22040

Pathway name: salvigenin biosynthesis

Identifier: PWY-7325
Pathway class: Flavone Biosynthesis
Linked pathways: naringenin -> flavonoid biosynthesis
Evidence in the reference record: computational

Summary (from the reference record of this pathway):
Salvigenin is a flavonoid found in sweet basil (Ocimum basilicum) and numerous other plant species [PMID 20804824, 21893325, 22923679]. Flavonoids are found throughout the plant kingdom where they play diverse and important physiological roles [PMID 21880658]. Many of these structurally diverse compounds also have an impact on human health and the enzymes involved in their production are attractive candidates for metabolic engineering [PMID 21732240]. Notably, salvigenin has neuroprotective effects, likely due to its antioxidant activity [PMID 22899171]. Flavone metabolism in basil appears to occur in complex manner. While apigenin appears to be a general precursor of this pathway multiple routes with varying orders of hydroxylation and methylation seem to be involved in the production of salvigenin [PMID 23184958]. A similar pattern is found in the downstream nevadensin biosynthesis pathway [PMID 23747095]. Both of these pathways take place in the peltate trichomes on basil leaves [PMID 23184958]. The pathway has been delineated based on the experimental approach of integrating biochemical, metabolic and transcript data which provide insights into substrate preferences for the various O-methyltransferases and metabolite fluxes within the metabolic network of salvigenin biosynthesis. The occurrence and availability of accumulating intermediates (genkwanin, apigenin-7,4'-dimethyl ether, ladanein, cirsimaritin and salvigenin) and key compounds such as apigenin and scutellarein 7-methyl ether obtained from metabolite profiles in connection with substrate affinities of 7-O (FOMT1+2), 6-O (FOMT4+6), and 4'-O-methyltransferases (FOMT3+5) directs the order of the metabolite decoration with methyl and hydroxyl groups in this pathway and indicates the most favorable biosynthetic route [PMID 22923679].
